Chromatin organisation > chromatin structure > DNA wrapping
Fragaria vesca, MapMan bin assignment (PLAZA 5.0)

Identifier: 12.1.1
Parent bin: Chromatin organisation > chromatin structure
Child terms with annotated genes: Chromatin organisation > chromatin structure > DNA wrapping > histone (H2A) (12); Chromatin organisation > chromatin structure > DNA wrapping > histone (H2B) (8); Chromatin organisation > chromatin structure > DNA wrapping > histone (H3) (13); Chromatin organisation > chromatin structure > DNA wrapping > histone (H4) (9)

Chromatin organisation > chromatin structure > DNA wrapping > histone (H2A) (12):
FvH4_3g35330, FvH4_2g24430, FvH4_6g04950, FvH4_3g02940, FvH4_6g14320, FvH4_2g22780, FvH4_1g04010, FvH4_6g06430, FvH4_3g28431, FvH4_3g21650, FvH4_7g09020, FvH4_2g24440

Chromatin organisation > chromatin structure > DNA wrapping > histone (H2B) (8):
- FvH4_3g35180
- FvH4_6g14330
- FvH4_3g35440
- FvH4_3g40690
- FvH4_3g35390
- FvH4_3g30460
- FvH4_3g35380
- FvH4_3g35121

Chromatin organisation > chromatin structure > DNA wrapping > histone (H3) (13):
- FvH4_1g20270
- FvH4_1g28601
- FvH4_1g29790
- FvH4_2g39151
- FvH4_3g08401
- FvH4_3g35371
- FvH4_3g39201
- FvH4_3g41371
- FvH4_3g41380
- FvH4_3g43404
- FvH4_5g36680
- FvH4_5g38881
- FvH4_6g43231

Chromatin organisation > chromatin structure > DNA wrapping > histone (H4) (9):
FvH4_3g34560, FvH4_3g35181, FvH4_3g35183, FvH4_3g35220, FvH4_3g35491, FvH4_6g14140, FvH4_7g18420, FvH4_7g20750, FvH4_7g20780
